MapMan bin: Photosynthesis > photophosphorylation > Cytb6/f to PS-I electron carriers > cytochrome hemoprotein (Cytc6a)
Species: Brassica napus
Database: MapMan bin assignment (PLAZA 5.0)
Identifier: 1.1.3.2
Parent bin: Photosynthesis > photophosphorylation > Cytb6/f to PS-I electron carriers

Genes assigned to this bin (3):
- A02p28790
- C02p45640
- C02p45740
